Organism: Sebaldella termitidis ATCC 33386. Proteins placed by automatic annotation (unreviewed entries).

Sub-pathway: (S)-tetrahydrodipicolinate from L-aspartate
Step 1 of 4: aspartate kinase (EC 2.7.2.4). Genes: Sterm_2990 (D1ANM9), Sterm_3014 (D1ANQ2)
  L-aspartate + ATP = 4-phospho-L-aspartate + ADP [RHEA:23776]
Step 2 of 4: aspartate-semialdehyde dehydrogenase (EC 1.2.1.11). Genes: asd (Sterm_2986, D1ANM5)
  L-aspartate 4-semialdehyde + phosphate + NADP(+) = 4-phospho-L-aspartate + NADPH + H(+) [RHEA:24284]
Step 3 of 4: 4-hydroxy-tetrahydrodipicolinate synthase (EC 4.3.3.7). Genes: dapA (Sterm_2987, D1ANM6)
  L-aspartate 4-semialdehyde + pyruvate = (2S,4S)-4-hydroxy-2,3,4,5-tetrahydrodipicolinate + H2O + H(+) [RHEA:34171]
Step 4 of 4: 4-hydroxy-tetrahydrodipicolinate reductase (EC 1.17.1.8). Genes: dapB (Sterm_2977, D1ANL6)
  (S)-2,3,4,5-tetrahydrodipicolinate + NAD(+) + H2O = (2S,4S)-4-hydroxy-2,3,4,5-tetrahydrodipicolinate + NADH + H(+) [RHEA:35323]
  (S)-2,3,4,5-tetrahydrodipicolinate + NADP(+) + H2O = (2S,4S)-4-hydroxy-2,3,4,5-tetrahydrodipicolinate + NADPH + H(+) [RHEA:35331]

Sub-pathway: DL-2,6-diaminopimelate from LL-2,6-diaminopimelate
Step 1 of 1: diaminopimelate epimerase (EC 5.1.1.7). Genes: dapF (Sterm_2989, D1ANM8)
  (2S,6S)-2,6-diaminopimelate = meso-2,6-diaminopimelate [RHEA:15393]

Sub-pathway: L-lysine from DL-2,6-diaminopimelate
Step 1 of 1: diaminopimelate decarboxylase (EC 4.1.1.20). Genes: lysA (Sterm_2991, D1ANN0)
  meso-2,6-diaminopimelate + H(+) = L-lysine + CO2 [RHEA:15101]

Pathway: L-lysine biosynthesis via DAP pathway (amino-acid biosynthesis) in Sebaldella termitidis ATCC 33386.
